A KEGG organism pathway
Organism: Ciona intestinalis (yellow sea squirt) (Eukaryotes > Animals > other Chordates > Tunicates)
The steps and any description are KEGG's general ones. This genome's genes are matched to them by orthology.

Interactions and regulation (reference wiring, genes placed by orthology)
- Key: -> activation, -| inhibition, => induced expression, =| repressed expression, --- binding, -+- dissociation, ..> indirect effect, -/- lost interaction, ... state change.
- 100178031 [TN] -> 100182403 [ITGA8]
- the complex of 100175700 [FREM1_2] + 100179503 [FRAS1] -> 100182403 [ITGA8]
- 100185266 [LAMC1] group (100185266 [LAMC1], 100179911 [LAMB1], 100182119 [LAMA1_2], 100176802 [LAMA3_5]) -> 100182872 [SV2]
- fcol1 group (fcol1, 100185145 [COL4A], 100186775 [COL4A], 445733 [COL9A]) -> 100179944 [ITGA11]
- thbsb/thbsbi/619278 [THBS1] -> 100179121 [CD36]/100185733 [CD36]
- 100185266 [LAMC1] group -> 100180077 [DAG1]
- 100187262 [AGRN] -> 100180077 [DAG1]
- 445626 [HSPG2] -> 100180077 [DAG1]
- rhamm is linked to Hyaluronic acid via Hyaluronic acid

Genes
- 104266451: LOW QUALITY PROTEIN: von Willebrand factor-like [K03900]
- thbsb (100169670): thrombospondin Bii precursor [K04659]
- thbsbi (100169671): trhombospondin Bi precursor [K04659]
- 100185266: laminin, gamma 1 [K05635]
- 100179911: laminin, beta 1 [K05636]
- 100182119: laminin, alpha 1/2 [K05637]
- 100185145: collagen alpha-5(IV) chain isoform X1 [K06237]
- 100186775: collagen alpha-5(IV) chain [K06237]
- 100176802: laminin, alpha 3/5 [K06240]
- 100184419: reelin [K06249; EC 3.4.21.-]
- 100178031: tenascin [K06252]
- 100187262: agrin isoform X1 [K06254]
- 445626: basement membrane-specific heparan sulfate proteoglycan core protein [K06255]
- 100182872: MFS transporter, VNT family, synaptic vesicle glycoprotein 2 [K06258]
- 100179121: platelet glycoprotein 4-like isoform X1 [K06259]
- 100185733: platelet glycoprotein 4-like isoform X1 [K06259]
- 100180077: dystroglycan 1 [K06265]
- rhamm (493183): hyaluronan-mediated motility receptor [K06267]
- 100187347: integrin alpha 4 [K06483]
- 100182403: integrin alpha 8 [K06584]
- 100179944: integrin alpha 11 [K06587]
- 445733: collagen type IX-like precursor [K08131]
- 619278: thrombospondin A precursor [K16857]
- fcol1 (619229): collagen type II alpha [K19719]
- 100179503: extracelluar matrix protein FRAS1 [K23379]
- 100175700: FRAS1-related extracelluar matrix protein 1/2 [K23380]

This pathway is ECM-receptor interaction - Ciona intestinalis (yellow sea squirt).
KEGG pathway cin04512
Class: Environmental Information Processing > Signaling molecules and interaction
